Organism: Saccharomyces cerevisiae S288C

Components:
LYS2 (L-2-aminoadipate reductase, UniProt P07702)
LYS5 (L-aminoadipate-semialdehyde dehydrogenase-phosphopantetheinyl transferase, UniProt P50113)

Evidence: machine learning method evidence used in automatic assertion (ECO:0008004)

Complex: Predicted complex LYS2-LYS5
Complex Portal accession: CPX-27758